EMBL GEMs Silvibacterium bohemicum S15: Histidine metabolism
Organism: Silvibacterium bohemicum S15
16 reactions and 17 genes.
The model file names no subsystems; reactions are grouped by the subsystem or pathway that their identifiers have in BiGG, VMH, KEGG or MetaCyc, so a group may be only a fragment of its pathway.

- Allantoate + H2O ⇌ (-)-Ureidoglycolate + Urea in the cytosol. Allantoate amidinohydrolase  reversible (EC 3.5.3.4), encoded by WP_050058391.1.
- ATP + Alpha-D-Ribose 5-phosphate ⇌ AMP + H+ + 5-Phospho-alpha-D-ribose 1-diphosphate in the cytosol. Phosphoribosylpyrophosphate synthetase (EC 2.7.6.1), encoded by WP_050061231.1.
- ATP + 5-Phospho-alpha-D-ribose 1-diphosphate → Diphosphate + 1-(5-Phosphoribosyl)-ATP in the cytosol. ATP phosphoribosyltransferase (EC 2.4.2.17), encoded by WP_050060696.1.
- H2O + 1-(5-Phosphoribosyl)-ATP → H+ + Diphosphate + 1-(5-Phosphoribosyl)-AMP in the cytosol. Phosphoribosyl-ATP pyrophosphatase (EC 3.6.1.31), encoded by WP_050060697.1.
- H2O + 1-(5-Phosphoribosyl)-AMP → 1-(5-Phosphoribosyl)-5-[(5-phosphoribosylamino)methylideneamino]imidazole-4-carboxamide in the cytosol. Phosphoribosyl-AMP cyclohydrolase (EC 3.5.4.19), encoded by WP_050060697.1.
- 1-(5-Phosphoribosyl)-5-[(5-phosphoribosylamino)methylideneamino]imidazole-4-carboxamide ⇌ 5-[(5-phospho-1-deoxyribulos-1-ylamino)methylideneamino]-1-(5-phosphoribosyl)imidazole-4-carboxamide in the cytosol. 1-(5-phosphoribosyl)-5-[(5-phosphoribosylamino)methylideneamino)imidazole-4-carboxamide isomerase (EC 5.3.1.16), encoded by WP_050060690.1.
- L-Glutamine + 5-[(5-phospho-1-deoxyribulos-1-ylamino)methylideneamino]-1-(5-phosphoribosyl)imidazole-4-carboxamide → 5-Amino-1-(5-Phospho-D-ribosyl)imidazole-4-carboxamide + D-erythro-1-(Imidazol-4-yl)glycerol 3-phosphate + L-Glutamate + H+ in the cytosol. Imidazole-glycerol-3-phosphate synthase (EC 4.1.3.-), encoded by WP_050060691.1 or (WP_050060691.1 and WP_050060692.1).
- D-erythro-1-(Imidazol-4-yl)glycerol 3-phosphate → H2O + 3-(Imidazol-4-yl)-2-oxopropyl phosphate in the cytosol. Imidazoleglycerol-phosphate dehydratase (EC 4.2.1.19), encoded by WP_050060693.1.
- L-Glutamate + 3-(Imidazol-4-yl)-2-oxopropyl phosphate → 2-Oxoglutarate + L-Histidinol phosphate in the cytosol. Histidinol-phosphate transaminase (EC 2.6.1.9), encoded by WP_050060694.1 or WP_082125426.1.
- H2O + L-Histidinol phosphate → L-Histidinol + Phosphate in the cytosol. Histidinol-phosphatase (EC 3.1.3.15), encoded by WP_050060036.1 or WP_050060693.1.
- H2O + L-Histidinol + 2 NAD+ → 3 H+ + L-Histidine + 2 NADH in the cytosol. Histidinol dehydrogenase (EC 1.1.1.23), encoded by WP_050060695.1.
- L-Histidine → Ammonium + Urocanate in the cytosol. Histidase r (EC 4.3.1.3), encoded by WP_050061002.1.
- H2O + Urocanate → 4-Imidazolone-5-propanoate in the cytosol. Urocanase (EC 4.2.1.49), encoded by WP_050061174.1.
- H2O + 4-Imidazolone-5-propanoate → H+ + N-Formimidoyl-L-glutamate in the cytosol. Imidazolonepropionase (EC 3.5.2.7), encoded by WP_050061003.1 or WP_082125408.1.
- 2 H+ + H2O + N-Formimidoyl-L-glutamate → Ammonia + N-Formyl-L-glutamate in the cytosol. FORGLUIH (EC 3.5.3.13), encoded by WP_050060658.1.
- H2O + N-Formyl-L-glutamate → Formate + L-Glutamate + 2 H+ in the cytosol. N-Formyl-L-glutamate amidohydrolase (EC 3.5.1.68), no gene assigned.

Genes: WP_050058391.1, WP_050060696.1, WP_050060658.1, WP_050061002.1, WP_050060695.1, WP_050060036.1, WP_050060693.1, WP_050060694.1, WP_082125426.1, WP_050060691.1, WP_050060692.1, WP_050061003.1, WP_082125408.1, WP_050060697.1, WP_050060690.1, WP_050061231.1, WP_050061174.1